Pathway: Complement and coagulation cascades - Phocoena sinus (vaquita)
KEGG pathway psiu04610
Organism: Phocoena sinus (vaquita) (Eukaryotes > Animals > Mammals > Artiodactyla)
Projected from a reference pathway through KEGG orthologs, so not all of it need apply to this organism.
Class: Organismal Systems > Immune system

Interactions and regulation (reference wiring, genes placed by orthology):
  F7 activates Coagulation factor VIIa.
  C3 activates Complement C3(H2O).
  The complex of Complement C3(H2O) + CFD activates Complement C3(H2O)/Complement factor Bb.
  Complement C3(H2O)/Complement factor Bb activates C3.
  C3 activates Complement component 3b.
  SERPINC1/116749867 [SERPINA5] inhibits Coagulation factor IXa.
  The complex of Coagulation factor IXa + Coagulation factor VIIIa activates F10.
  F10 activates Coagulation factor Xa.
  The complex of VWF + F8 activates Coagulation factor VIIIa.
  SERPINC1/SERPING1 inhibits Coagulation factor XIa, Coagulation factor XIIa and Plasma kallikrein.
  Coagulation factor XIIa activates F11.
  F11 activates Coagulation factor XIa.
  Coagulation factor XIa activates F9.
  F9 activates Coagulation factor IXa.
  Plasma kallikrein activates F12, KNG1 and PLG.
  F12 activates Coagulation factor XIIa.
  KNG1 activates Bradykinin.
  Bradykinin activates BDKRB1/BDKRB2.
  PLG activates Plasmin.
  Plasmin activates C3 and C5.
  C3 activates C3a anaphylatoxin.
  C3a anaphylatoxin activates C3AR1.
  C5 activates Complement component 5b and C5a anaphylatoxin.
  SERPING1 inhibits C1QA group (C1QA, C1QB, C1QC, C1R, C1S) and the complex of MBL2/116741610 [MBL] + MASP1/MASP2.
  C1QA group activates 116762652 [C4] and C2.
  116762652 [C4] activates Complement component 4b/Complement component 2a.
  Complement component 4b/Complement component 2a activates C3.
  C2 activates Complement component 4b/Complement component 2a.
  The complex of MBL2/116741610 [MBL] + MASP1/MASP2 activates 116762652 [C4] and C2.
  CFD activates the complex of Complement C3(H2O) + CFB.
  TFPI inhibits Coagulation factor VIIa and Coagulation factor Xa.
  The complex of F3 + Coagulation factor VIIa activates F10.
  The complex of Coagulation factor Xa + Coagulation factor Va activates F2.
  F2 activates Thrombin.
  Thrombin activates FGA/FGB/FGG, F13A1/F13B, F2R, F2RL2/F2RL3, CPB2, C3 and C5.
  F13A1/F13B activates Coagulation factor XIIIa.
  CPB2 inhibits Plasmin.
  FGA/FGB/FGG activates Fibrin.
  F5 activates Coagulation factor Va.
  116749867 [SERPINA5] inhibits APC.
  APC inhibits SERPINE1/SERPINE2/116749867 [SERPINA5].
  APC activates F2R.
  SERPINE1/SERPINE2/116749867 [SERPINA5] inhibits PLAT and PLAU.
  PLAU activates PLG and PLAUR.
  PLAT activates PLG.
  The complex of Complement component 3b + CFD activates Complement component 3b/Complement factor Bb.
  Complement component 3b/Complement factor Bb activates C3.
  CFD activates the complex of Complement component 3b + CFB.
  SERPINC1/116749867 [SERPINA5] inhibits Coagulation factor Xa.
  The complex of Thrombin + THBD + PROCR activates PROC.
  PROC activates APC.
  The complex of APC + PROS1 inhibits Coagulation factor Va and Coagulation factor VIIIa.
  116761004 [A2M] inhibits PLAU.
  SERPINA1/SERPING1 inhibits PLAU.
  The complex of C4BPA group (C4BPA, C4BPB, 116740291 [CD46], 116760669 [CD46], 116760784 [CD46]) + CFI activates Complement component 4b.
  Complement component 4b/Complement component 2a/Complement component 3b activates C5.
  Complement component 3b/Complement factor Bb activates C5.
  The complex of CFI + 116757160 [CFH] group (116757160 [CFH], 116760667 [CR1], 116740291 [CD46], 116760669 [CD46], 116760784 [CD46]) activates Complement component 3b.
  Complement component 3b activates VSIG4 and 116760667 [CR1].
  SERPINC1 group (SERPINC1, SERPIND1, SERPINE2, 116749867 [SERPINA5]) inhibits Thrombin.
  116761004 [A2M] inhibits Thrombin.
  116761004 [A2M] inhibits Plasmin.
  SERPINF2 group (SERPINF2, SERPINA1, SERPINE2, SERPING1) inhibits Plasmin.
  CD59/116763787 [CD59] inhibits Complement component 5b.
  The complex of CFI + 116760667 [CR1] activates Complement iC3b.
  Complement iC3b activates VSIG4, 116760667 [CR1], CR2, ITGAM/ITGB2 and ITGAX/ITGB2.
  Complement component 3d activates CR2.
  CLU inhibits Complement component 5b.
  VTN inhibits the complex of C6 group (C6, C7, C8A, C8B, C8G, C9) + Complement component 5b.

Genes:
  CPB2 (116742987): carboxypeptidase B2 [K01300; EC 3.4.17.20]
  F2 (116757330): prothrombin isoform X1 [K01313; EC 3.4.21.5]
  F10 (116743318): coagulation factor X [K01314; EC 3.4.21.6]
  PLG (116763519): plasminogen isoform X1 [K01315; EC 3.4.21.7]
  F7 (116742860): coagulation factor VII isoform X1 [K01320; EC 3.4.21.21]
  F9 (116747622): coagulation factor IX isoform X1 [K01321; EC 3.4.21.22]
  F11 (116746668): coagulation factor XI [K01323; EC 3.4.21.27]
  F12 (116750993): LOW QUALITY PROTEIN: coagulation factor XII [K01328; EC 3.4.21.38]
  C1R (116760464): complement C1r subcomponent isoform X1 [K01330; EC 3.4.21.41]
  C1S (116761113): complement C1s subcomponent [K01331; EC 3.4.21.42]
  C2 (116762860): complement C2 isoform X1 [K01332; EC 3.4.21.43]
  CFI (116754803): complement factor I isoform X1 [K01333; EC 3.4.21.45]
  CFD (116750930): complement factor D [K01334; EC 3.4.21.46]
  CFB (116762859): complement factor B [K01335; EC 3.4.21.47]
  PLAT (116746816): tissue-type plasminogen activator [K01343; EC 3.4.21.68]
  PROC (116756741): vitamin K-dependent protein C isoform X1 [K01344; EC 3.4.21.69]
  PLAU (116741565): urokinase-type plasminogen activator isoform X1 [K01348; EC 3.4.21.73]
  KNG1 (116753679): kininogen-1 isoform X1 [K03898]
  F8 (116747757): coagulation factor VIII [K03899]
  VWF (116760832): von Willebrand factor isoform X1 [K03900]
  F3 (116762808): coagulation factor III (tissue factor) [K03901]
  F5 (116748893): coagulation factor V (labile factor) [K03902]
  FGA (116753847): fibrinogen alpha chain [K03903]
  FGB (116753813): fibrinogen beta chain isoform X1 [K03904]
  FGG (116754315): fibrinogen gamma chain isoform X1 [K03905]
  F13B (116757173): coagulation factor XIII B polypeptide [K03906]
  THBD (116740802): thrombomodulin [K03907]
  PROS1 (116753670): protein S [K03908]
  TFPI (116756702): tissue factor pathway inhibitor [K03909]
  116761004: alpha-2-macroglobulin-like isoform X1 [K03910]
  SERPINC1 (116761700): antithrombin-III isoform X1 [K03911]
  SERPIND1 (116738996): heparin cofactor 2 [K03912]
  116749867: protein C inhibitor [K03913]
  F2R (116751838): proteinase-activated receptor 1 [K03914]
  BDKRB1 (116749203): B1 bradykinin receptor [K03915]
  BDKRB2 (116746141): B2 bradykinin receptor [K03916]
  F13A1 (116761887): LOW QUALITY PROTEIN: coagulation factor XIII A chain [K03917; EC 2.3.2.13]
  SERPINE1 (116739522): plasminogen activator inhibitor 1 isoform X1 [K03982]
  SERPINF2 (116745350): alpha-2-antiplasmin [K03983]
  SERPINA1 (116748940): alpha-1-antitrypsin [K03984]
  PLAUR (116744435): plasminogen activator, urokinase receptor [K03985]
  C1QA (116757603): complement C1q subcomponent subunit A [K03986]
  C1QB (116744455): complement C1q subcomponent subunit B [K03987]
  C1QC (116744747): complement C1q subcomponent subunit C [K03988]
  116762652: complement C4-B-like isoform X1 [K03989]
  C3 (116751208): complement C3 [K03990]
  116741610: mannose-binding lectin [K03991]
  MBL2 (116741813): mannose-binding lectin [K03991]
  MASP1 (116753625): mannan-binding lectin serine protease 1 [K03992; EC 3.4.21.-]
  MASP2 (116758848): mannan-binding lectin serine protease 2 [K03993; EC 3.4.21.104]
  C5 (116754932): complement C5 [K03994]
  C6 (116751364): complement component 6 [K03995]
  C7 (116751359): complement component 7 [K03996]
  C8A (116763182): complement component 8 subunit alpha [K03997]
  C8B (116759774): complement component 8 subunit beta [K03998]
  C8G (116755726): complement component 8 subunit gamma [K03999]
  C9 (116751895): complement component 9 [K04000]
  SERPING1 (116758499): plasma protease C1 inhibitor isoform X1 [K04001]
  C4BPA (116759861): C4b-binding protein alpha chain isoform X1 [K04002]
  C4BPB (116758092): C4b-binding protein beta chain isoform X1 [K04003]
  116757160: complement factor H-like isoform X1 [K04004]
  CD55 (116756441): complement decay-accelerating factor isoform X1 [K04006]
  116740291: membrane cofactor protein-like [K04007]
  116760669: membrane cofactor protein-like isoform X1 [K04007]
  116760784: membrane cofactor protein-like [K04007]
  CD59 (116758141): CD59 glycoprotein [K04008]
  116763787: CD59 glycoprotein-like [K04008]
  C3AR1 (116760173): C3a anaphylatoxin chemotactic receptor [K04009]
  116760667: complement component (3b/4b) receptor 1 [K04011]
  CR2 (116760650): complement receptor type 2 isoform X1 [K04012]
  F2RL2 (116750825): proteinase-activated receptor 3 [K04235]
  F2RL3 (116750428): proteinase-activated receptor 4 [K04236]
  VTN (116745287): vitronectin [K06251]
  ITGAM (116740168): LOW QUALITY PROTEIN: integrin alpha-M [K06461]
  ITGAX (116740157): integrin alpha X [K06462]
  ITGB2 (116753324): LOW QUALITY PROTEIN: integrin beta-2 [K06464]
  PROCR (116740666): protein C receptor, endothelial (EPCR) [K06557]
  SERPINE2 (116756482): glia-derived nexin [K16643]
  CLU (116755145): clusterin isoform X1 [K17252]
  VSIG4 (116747362): V-set and immunoglobulin domain-containing protein 4 [K19822]
  ADTRP (116762044): androgen-dependent TFPI-regulating protein [K29010]
